A KEGG organism pathway
Organism: Conchiformibius kuhniae (Prokaryotes > Bacteria > Betaproteobacteria > Conchiformibius)
Genes are placed on KEGG's reference pathway by orthology. The organism may not use every step.

Reaction sequence 1 (genes listed for only part of it)
1) D-Glucose 1-phosphate => dTDP-glucose. Reaction R02328. No gene is listed for this step.
2) dTDP-glucose => dTDP-4-oxo-6-deoxy-D-glucose. dTDP-glucose <=> dTDP-4-oxo-6-deoxy-D-glucose + H2O (R06513, EC 4.2.1.46). Catalysed by dTDP-glucose 4,6-dehydratase: rfbB (LVJ77_11715).
3) dTDP-4-oxo-6-deoxy-D-glucose <=> dTDP-4-dehydro-beta-L-rhamnose (R06514, EC 5.1.3.13). Catalysed by dTDP-4-dehydrorhamnose 3,5-epimerase: rfbC (LVJ77_03035).
4) dTDP-4-dehydro-beta-L-rhamnose => dTDP-L-rhamnose. dTDP-L-rhamnose + NADP+ <=> dTDP-4-dehydro-beta-L-rhamnose + NADPH + H+ (R02777, EC 1.1.1.133). Catalysed by dTDP-4-dehydrorhamnose reductase: rfbD (LVJ77_03030).

Further reactions
- 1D-myo-Inositol 3-phosphate => myo-Inositol. 1D-myo-Inositol 3-phosphate + H2O <=> myo-Inositol + Orthophosphate (R01187, EC 3.1.3.25). Catalysed by myo-inositol-1(or 4)-monophosphatase: LVJ77_02105, LVJ77_05080.
- D-Glucose => D-Glucose 6-phosphate. ATP + D-Glucose <=> ADP + D-Glucose 6-phosphate (R00299, EC 2.7.1.2). Catalysed by glucokinase: LVJ77_06750.

This pathway is Streptomycin biosynthesis - Conchiformibius kuhniae.
KEGG pathway ckh00521
Class: Metabolism > Biosynthesis of other secondary metabolites

Modules complete in this genome
- dTDP-L-Rha biosynthesis, Glc-1P => dTDP-L-Rha (M00793)
